Pathway: Lipopolysaccharide biosynthesis - Thiothrix winogradskyi
KEGG pathway twn00540
Organism: Thiothrix winogradskyi (Prokaryotes > Bacteria > other Gammaproteobacteria > Thiothrix)
Projected from a reference pathway through KEGG orthologs, so not all of it need apply to this organism.
Class: Metabolism > Glycan biosynthesis and metabolism

Lipopolysaccharide (LPS) is the major component of the outer membrane of Gram-negative bacteria consisting of three domains: a hydrophobic anchor called lipid A, a non-repeating core oligosaccharide (OS) and a repetitive glycan polymer called O-antigen or O-polysaccharide (O-PS). The enzymes for the biosynthesis of lipid A are well conserved among Gram-negative bacterial species. The core OS connecting lipid A with O-antigen is divided into inner and outer parts. Five core types, K-12 and R1-R4, are identified in Escherichia coli, with the common inner part composed of Kdo (ketodeoxyoctulosonic acid) and Hep (heptose) residues and the outer part made of various sugar residues. O-antigen is the most variable part used for serotyping of pathogenic Escherichia coli, where about 170 types are known. All three domains are involved in toxicity, pathogenicity, antimicrobial resistance and other activities.

[KDO2-lipid A biosynthesis, Raetz pathway, LpxL-LpxM type (module M00060, partly present)]
1) UDP-N-acetyl-alpha-D-glucosamine => UDP-3-O-(3-hydroxytetradecanoyl)-N-acetylglucosamine. (3R)-3-Hydroxytetradecanoyl-[acyl-carrier protein] + UDP-N-acetyl-alpha-D-glucosamine <=> Acyl-carrier protein + UDP-3-O-(3-hydroxytetradecanoyl)-N-acetylglucosamine (R04567, EC 2.3.1.129). Catalysed by UDP-N-acetylglucosamine acyltransferase: lpxA (L2Y54_18865).
2) UDP-3-O-(3-hydroxytetradecanoyl)-N-acetylglucosamine => UDP-3-O-(3-hydroxytetradecanoyl)-D-glucosamine. UDP-3-O-(3-hydroxytetradecanoyl)-N-acetylglucosamine + H2O <=> UDP-3-O-(3-hydroxytetradecanoyl)-D-glucosamine + Acetate (R04587, EC 3.5.1.108). Catalysed by UDP-3-O-[3-hydroxymyristoyl] N-acetylglucosamine deacetylase: lpxC (L2Y54_09115).
3) UDP-3-O-(3-hydroxytetradecanoyl)-D-glucosamine => UDP-2,3-bis(3-hydroxytetradecanoyl)glucosamine. UDP-3-O-(3-hydroxytetradecanoyl)-D-glucosamine + (3R)-3-Hydroxytetradecanoyl-[acyl-carrier protein] <=> UDP-2,3-bis(3-hydroxytetradecanoyl)glucosamine + Acyl-carrier protein (R04550, EC 2.3.1.191). Catalysed by UDP-3-O-[3-hydroxymyristoyl] glucosamine N-acyltransferase: lpxD (L2Y54_18875).
4) UDP-2,3-bis(3-hydroxytetradecanoyl)glucosamine => Lipid X. UDP-2,3-bis(3-hydroxytetradecanoyl)glucosamine + H2O <=> UMP + Lipid X (R04549, EC 3.6.1.54). Catalysed by UDP-2,3-diacylglucosamine hydrolase: L2Y54_13800.
5) UDP-2,3-bis(3-hydroxytetradecanoyl)glucosamine + Lipid X => Lipid A disaccharide. UDP-2,3-bis(3-hydroxytetradecanoyl)glucosamine + Lipid X <=> UDP + Lipid A disaccharide (R04606, EC 2.4.1.182). Catalysed by lipid-A-disaccharide synthase: lpxB (L2Y54_18860).
6) Lipid A disaccharide => 2,3,2'3'-Tetrakis(3-hydroxytetradecanoyl)-D-glucosaminyl-1,6-beta-D-glucosamine 1,4'-bisphosphate. ATP + Lipid A disaccharide <=> ADP + 2,3,2'3'-Tetrakis(3-hydroxytetradecanoyl)-D-glucosaminyl-1,6-beta-D-glucosamine 1,4'-bisphosphate (R04657, EC 2.7.1.130). Catalysed by tetraacyldisaccharide 4'-kinase: lpxK (L2Y54_19485).
7) 2,3,2'3'-Tetrakis(3-hydroxytetradecanoyl)-D-glucosaminyl-1,6-beta-D-glucosamine 1,4'-bisphosphate => 3-Deoxy-D-manno-octulosonyl-lipid IV(A). 2,3,2'3'-Tetrakis(3-hydroxytetradecanoyl)-D-glucosaminyl-1,6-beta-D-glucosamine 1,4'-bisphosphate + CMP-3-deoxy-D-manno-octulosonate <=> 3-Deoxy-D-manno-octulosonyl-lipid IV(A) + CMP (R04658, EC 2.4.99.12). Catalysed by 3-deoxy-D-manno-octulosonic-acid transferase: waaA (L2Y54_10650).
8) 3-Deoxy-D-manno-octulosonyl-lipid IV(A) => KDO2-lipid IVA. 3-Deoxy-D-manno-octulosonyl-lipid IV(A) + CMP-3-deoxy-D-manno-octulosonate <=> KDO2-lipid IVA + CMP (R05074, EC 2.4.99.13). Catalysed by 3-deoxy-D-manno-octulosonic-acid transferase: waaA.
9) KDO2-lipid IVA => Lauroyl-KDO2-lipid IV(A). Dodecanoyl-[acyl-carrier protein] + KDO2-lipid IVA <=> Lauroyl-KDO2-lipid IV(A) + Acyl-carrier protein (R05146, EC 2.3.1.241). Catalysed by Kdo2-lipid IVA lauroyltransferase/acyltransferase: lpxL (L2Y54_10645).
10) Lauroyl-KDO2-lipid IV(A) => KDO2-lipid A. Reaction R05075. No gene is listed for this step.

[Further reactions]
* 1-Dephospho-KDO2-lipid A => 1-PEtN-KDO2-lipid A. Phosphatidylethanolamine + 1-Dephospho-KDO2-lipid A <=> Diacylglycerol + 1-PEtN-KDO2-lipid A (R12202, EC 2.7.8.43). Catalysed by lipid A ethanolaminephosphotransferase: L2Y54_06525.
* 3-Deoxy-D-manno-octulosonyl-lipid IV(A) => 4-O-Phospho-alpha-Kdo-(2->6)-lipid IVA. 3-Deoxy-D-manno-octulosonyl-lipid IV(A) + ATP <=> 4-O-Phospho-alpha-Kdo-(2->6)-lipid IVA + ADP (R09767, EC 2.7.1.166). Catalysed by 3-deoxy-D-manno-octulosonic acid kinase: L2Y54_10655.
* KDO2-lipid A => KDO2-lipid A 1-(2-aminoethyl diphosphate). Phosphatidylethanolamine + KDO2-lipid A <=> Diacylglycerol + KDO2-lipid A 1-(2-aminoethyl diphosphate) (R11555, EC 2.7.8.43). Catalysed by lipid A ethanolaminephosphotransferase: L2Y54_06525.
* KDO2-lipid A 1-(2-aminoethyl diphosphate) => KDO2-lipid A 1,4'-bis(2-aminoethyl diphosphate). Phosphatidylethanolamine + KDO2-lipid A 1-(2-aminoethyl diphosphate) <=> Diacylglycerol + KDO2-lipid A 1,4'-bis(2-aminoethyl diphosphate) (R11557, EC 2.7.8.43). Catalysed by lipid A ethanolaminephosphotransferase: L2Y54_06525.
* Octadecanoyl-[acyl-carrier protein] + H. pylori KDO2-lipid IVA <=> Stearoyl-KDO2-lipid IVA + Acyl-carrier protein (R12193, EC 2.3.1.-). Catalysed by Kdo2-lipid IVA lauroyltransferase/acyltransferase: lpxL.
* 3-Deoxy-D-manno-octulosonyl-lipid IV(A) + CMP-3-deoxy-D-manno-octulosonate <=> Di[3-deoxy-D-manno-octulosonyl]-lipid IV(A) + CMP (R06285, EC 2.4.99.13). Catalysed by 3-deoxy-D-manno-octulosonic-acid transferase: waaA.

[Other genes on the map]
* waaF (L2Y54_04995): lipopolysaccharide heptosyltransferase II [K02843; EC 2.4.99.24]
* L2Y54_10635: glycosyltransferase family 9 protein [K02849; EC 2.4.99.25]

[Compounds on the reference map, across all species]
UDP-N-acetyl-alpha-D-glucosamine; D-Ribulose 5-phosphate; Acyl-carrier protein; D-Arabinose 5-phosphate; 3-Deoxy-D-manno-octulosonate; Octadecanoyl-[acyl-carrier protein]; CMP-3-deoxy-D-manno-octulosonate; 3-Deoxy-D-manno-octulosonate 8-phosphate; UDP-2,3-bis(3-hydroxytetradecanoyl)glucosamine; UDP-3-O-(3-hydroxytetradecanoyl)-N-acetylglucosamine; Lipid X; 2,3,2'3'-Tetrakis(3-hydroxytetradecanoyl)-D-glucosaminyl-1,6-beta-D-glucosamine 1,4'-bisphosphate; Lipid A disaccharide; Dodecanoyl-[acyl-carrier protein]; Sedoheptulose 7-phosphate; Tetradecanoyl-[acp]; UDP-3-O-(3-hydroxytetradecanoyl)-D-glucosamine; 3-Deoxy-D-manno-octulosonyl-lipid IV(A); KDO2-lipid IVA; KDO2-lipid A; Lauroyl-KDO2-lipid IV(A); ADP-D-glycero-beta-D-manno-heptose; ADP-L-glycero-beta-D-manno-heptose; D-glycero-beta-D-manno-Heptose 7-phosphate; D-glycero-beta-D-manno-Heptose 1-phosphate; D-glycero-beta-D-manno-Heptose 1,7-bisphosphate; 4-O-Phospho-alpha-Kdo-(2->6)-lipid IVA; D-glycero-alpha-D-manno-Heptose 7-phosphate; D-glycero-alpha-D-manno-Heptose 1,7-bisphosphate; D-glycero-alpha-D-manno-Heptose 1-phosphate; GDP-D-glycero-alpha-D-manno-heptose; Lipid IIA; alpha-Kdo-(2->4)-alpha-Kdo-(2->6)-[4-P-L-Ara4N]-lipid A; (9Z)-Hexadec-9-enoyl-KDO2-lipid IV(A); KDO2-lipid A 1-diphosphate; PEtN-KDO2-lipid A; KDO2-lipid A 1-(2-aminoethyl diphosphate); KDO2-lipid A 1,4'-bis(2-aminoethyl diphosphate); Lipid IVB; Deacyl-lipid IVB; Deacyl-lipid IVA; H. pylori KDO2-lipid A; Palmitoleoyl-myristoyl-KDO2-lipid A; 3'-O-Deacylated KDO2-lipid A; C16-KDO2-lipid A; 1-Dephospho-KDO2-lipid A; 1-PEtN-KDO2-lipid A; 1-PEtN-KDO-lipid A; 4'-Dephosphorylated 1-PEtN-KDO-lipid A; H. pylori KDO-lipid A; Stearoyl-KDO2-lipid IVA; Lipid IIB; (S)-2-Hydroxymyristate-modified lipid A; H. pylori KDO2-lipid IVA

[Related pathways]
* Pentose phosphate pathway; Amino sugar and nucleotide sugar metabolism
